Organism: Homo sapiens
Evidence: text mining, prediction, high-throughput screens or automatic expansion of pathway diagrams; not curated as such by hand

Text-mined or predicted regulation:
- Transcription factors without a cited paper, each regulates transcription of [this gene product]: E2F4, TFAP2C [PAZAR, DoRothEA confidence D]

Target: BNIPL
Identifier: Q7Z465
Protein name: Bcl-2/adenovirus E1B 19 kDa-interacting protein 2-like protein